# Protein biosynthesis > aminoacyl-tRNA synthetase activities > serine-tRNA ligase

Organism: Vaccinium macrocarpon
Source: MapMan bin assignment (PLAZA 5.0)

Genes assigned to this bin (3):
- vmacro04723
- vmacro12777
- vmacro04712

Identifier: 17.2.18
Parent bin: Protein biosynthesis > aminoacyl-tRNA synthetase activities
